L-proline biosynthesis in Arthrobacter cupressi

Class: Amino-acid biosynthesis. Proteins placed by automatic annotation (unreviewed entries).

Sub-pathway: L-glutamate 5-semialdehyde from L-glutamate
Step 1 of 2: glutamate 5-kinase (EC 2.7.2.11). Genes: proB (SAMN05216555_12137, A0A1G8XZ32)
  L-glutamate + ATP = L-glutamyl 5-phosphate + ADP [RHEA:14877]
Step 2 of 2: glutamate-5-semialdehyde dehydrogenase (EC 1.2.1.41). Genes: proA (SAMN05216555_12138, A0A1G8Y109)
  L-glutamate 5-semialdehyde + phosphate + NADP(+) = L-glutamyl 5-phosphate + NADPH + H(+) [RHEA:19541]

Sub-pathway: L-proline from L-glutamate 5-semialdehyde
Step 1 of 1: pyrroline-5-carboxylate reductase (EC 1.5.1.2). Genes: proC (SAMN05216555_102241, A0A1G8KHS7)
  L-proline + NAD(+) = (S)-1-pyrroline-5-carboxylate + NADH + 2 H(+) [RHEA:14105]
  L-proline + NADP(+) = (S)-1-pyrroline-5-carboxylate + NADPH + 2 H(+) [RHEA:14109]
